Organism: Panicum hallii ("FIL2")

Inferred computationally, by protein orthology, from the curated rice pathway; names of forms and residue numbers follow that pathway's proteins.

Steps (the source gives no order; links and order are inferred where one step's product is used by another):

1. Synthesis of SAM
L-Met + H2O + ATP → PPi + AdoMet + Pi
Takes place in: cytosol
Catalysed by: SAM Synthase, methionine adenosyltransferase activity (EC 2.5.1.6)
Where:
  L-Met = L-methionine zwitterion
  AdoMet = S-adenosyl-L-methionine zwitterion
  SAM Synthase = any of GQ55_5G401900, Homologues of SAM Synthase, GQ55_5G385900
  Homologues of SAM Synthase = any of GQ55_3G103700, GQ55_9G068700
Followed by: step 2

2. Synthesis of nicotianamine
AdoMet → 5'-methylthioadenosine + nicotianamine
Takes place in: cytosol
Catalysed by: NAS, nicotianamine synthase activity (EC 2.5.1.43)
Where:
  5'-methylthioadenosine = 5'-S-methyl-5'-thioadenosine
  nicotianamine = (S,S,S)-nicotianamine
  NAS = any of GQ55_2G397000, GQ55_9G501900, GQ55_2G482900

3. Synthesis of DMA
3''-deamino-3''-oxonicotianamine + NADPH → 2'-deoxymugineic acid + NADP+
Takes place in: cytosol
Catalysed by: GQ55_9G548900, 3''-deamino-3''-oxonicotianamine reductase activity (EC 1.1.1.285)
Leads on, in another pathway, to: DMA efflux mediated by TOM2; DMA efflux mediated by TOM1

Genes (8): GQ55_2G397000, GQ55_2G482900, GQ55_3G103700, GQ55_5G385900, GQ55_5G401900, GQ55_9G068700, GQ55_9G501900, GQ55_9G548900

Name of the pathway: Mugineic acid biosynthesis
Plant Reactome R-PHA-9025754

Part of: Response to iron deficiency